Folate biosynthesis in Vibrio cidicii
Subsystem of 414765.3 (emmamglass/ProbioticsAndWomensHealth), a genome-scale metabolic model of Vibrio cidicii. It holds 16 reactions and 18 genes.
The model file names no subsystems; reactions are grouped by the subsystem or pathway that their identifiers have in BiGG, VMH, KEGG or MetaCyc, so a group may be only a fragment of its pathway.
Gene identifiers with a prefix, such as ruk:A4V00_00365, appear to be sequence matches in KEGG and can belong to other species.

1. Gtp 8,9-Hydrolase, EC 3.5.4.16
   H2O + GTP => Formamidopyrimidine nucleoside triphosphate + H+  (cytosol)
   Genes: ruk:A4V00_00365 or vvu:VV2_0543

2. Formamidopyrimidine Nucleoside Triphosphate Amidohydrolase, EC 3.5.4.16
   H2O + Formamidopyrimidine nucleoside triphosphate <=> Formate + 2,5-Diaminopyrimidine nucleoside triphosphate + H+  (cytosol)
   Genes: ruk:A4V00_00365 or vvu:VV2_0543

3. 2,5-Diaminopyrimidine Nucleoside Triphosphate Mutase, EC 3.5.4.16
   2,5-Diaminopyrimidine nucleoside triphosphate <=> 2,5-Diamino-6-(5'-triphosphoryl-3',4'-trihydroxy-2'-oxopentyl)- amino-4-oxopyrimidine  (cytosol)
   Genes: ruk:A4V00_00365 or vvu:VV2_0543

4. 2-Amino-4-Hydroxy-6-(Erythro-1,2,3-Trihydroxypropyl) Dihydropteridine Triphosphate Hydrolase, EC 3.5.4.16
   2,5-Diamino-6-(5'-triphosphoryl-3',4'-trihydroxy-2'-oxopentyl)- amino-4-oxopyrimidine => H2O + 7,8-Dihydroneopterin 3'-triphosphate  (cytosol)
   Genes: ruk:A4V00_00365 or vvu:VV2_0543

5. 2-Amino-4-Hydroxy-6-(Erythro-1,2,3-Trihydroxypropyl) Dihydropteridine Triphosphate Phosphohydrolase (Alkaline Optimum), EC 3.1.3.1
   7,8-Dihydroneopterin 3'-triphosphate + 3 H2O => Dihydroneopterin + 3 Phosphate + 2 H+  (cytosol)
   Genes: vvy:VV2398 or vdb:AL552_14550 or psos:POS17_2302 or bme:BMEII0655

6. Dihydroneopterin Aldolase, EC 4.1.2.25
   Dihydroneopterin <=> Glycolaldehyde + 6-hydroxymethyl dihydropterin  (cytosol)
   Genes: vni:VIBNI_A2863

7. 2-amino-4-hydroxy-6-hydroxymethyldihydropteridine diphosphokinase, EC 2.7.6.3
   6-hydroxymethyl dihydropterin + ATP <=> 2-Amino-4-hydroxy-6-hydroxymethyl-7-8-dihydropteridinediphosphate + AMP + 2 H+  (cytosol)
   Genes: vvu:VV1_1644 or vvu:VV1_0624

8. (2-amino-4-hydroxy-7,8-dihydropteridin-6-yl)methyl-diphosphate:4-aminobenzoate 2-amino-4-hydroxydihydropteridine-6-methenyltransferase, EC 2.5.1.15
   ABEE + 2-Amino-4-hydroxy-6-hydroxymethyl-7-8-dihydropteridinediphosphate => PPi + Dihydropteroate  (cytosol)
   Genes: vvy:VV2714

9. 7,8-dihydrofolate synthetase, EC 6.3.2.12, 6.3.2.17
   Dihydropteroate + ATP + L-Glutamate => ADP + Phosphate + H+ + Dihydrofolate  (cytosol)
   Genes: vvu:VV1_1994

10. 2-Amino-4-hydroxy-6-hydroxymethyl-7,8-dihydropteridine:4-, EC 2.5.1.15
   ABEE + 6-hydroxymethyl dihydropterin <=> H2O + Dihydropteroate  (cytosol)
   Genes: vvy:VV2714

11. 2-Amino-4-Hydroxy-6-(Erythro-1,2,3-Trihydroxypropyl) Dihydropteridine Triphosphate Lyase, EC 4.2.3.12
   7,8-Dihydroneopterin 3'-triphosphate <=> 6-Pyruvoyltetrahydropterin + Triphosphate  (cytosol)
   Genes: vna:PN96_04225

12. 7,8-Dihydroneopterin 3'-Triphosphate Acetaldehyde-Lyase (6-Carboxy-5,6,7,8-Tetrahydropterin And Triphosphate-Forming), EC 4.1.2.50
   H2O + 7,8-Dihydroneopterin 3'-triphosphate <=> 2-amino-4-oxo-3,4,5,6,7,8-hexahydropteridine-6-carboxylate + H+ + Acetaldehyde + Triphosphate  (cytosol)
   Genes: vna:PN96_04225

13. 7-carboxy-7-carbaguanine:ammonia ligase (ADP-forming), EC 6.3.4.20
   2-amino-4-oxo-4,7-dihydro-3H-pyrrolo[2,3-d]pyrimidine-5-carboxylate + ATP + NH3 => 7-Cyano-7-deazaguanine + H2O + ADP + Phosphate + H+  (cytosol)
   Genes: vvl:VV93_v1c14470

14. Aminodeoxychorismate Synthase, EC 2.6.1.85
   L-Glutamine + Chorismate <=> ADC + L-Glutamate  (cytosol)
   Genes: rha:RHA1_ro06665 or vvl:VV93_v1c18440 or vag:N646_1890

15. Aminodeoxychorismate Lyase, EC 4.1.3.38
   ADC => Pyruvate + H+ + ABEE  (cytosol)
   Genes: vvm:VVMO6_01939

16. Molybdenum Cofactor Biosynthesis Protein 1, EC 4.1.99.18
   H2O + GTP => 8-amino-2,12,12-trihydroxy-4,4a,5a,6,9,10,11,11a,12,12a-decahydro-[1,3,2]dioxaphosphinino[4',5':5,6]pyrano[3,2-g]pteridine 2-oxide + PPi + H+  (cytosol)
   Genes: vna:PN96_03300

Genes: vvy:VV2398, vdb:AL552_14550, psos:POS17_2302, bme:BMEII0655, ruk:A4V00_00365, vvu:VV2_0543, vvu:VV1_1644, vvu:VV1_0624, vvl:VV93_v1c14470, rha:RHA1_ro06665, vvl:VV93_v1c18440, vag:N646_1890, vna:PN96_03300, vvu:VV1_1994, vvy:VV2714, vni:VIBNI_A2863, vvm:VVMO6_01939, vna:PN96_04225